Organism: Lactuca sativa
Source: LettuceCyc enzyme list, placed on PMN pathways by enzyme name (computationally predicted pathway/genome database)

Reactions in order:
1. ATP + L-aspartate + ammonium => diphosphate + AMP + L-asparagine + H+ (EC 6.3.1.1)
   enzyme: asparagine synthetase, encoded by LSAT_1_V5_GN_4_11761, LSAT_1_V5_GN_5_45700, LSAT_1_V5_GN_5_143020, LSAT_1_V5_GN_5_70240, LSAT_1_V5_GN_7_112061, LSAT_1_V5_GN_3_6421, LSAT_1_V5_GN_9_19881

Genes (7): LSAT_1_V5_GN_4_11761, LSAT_1_V5_GN_5_45700, LSAT_1_V5_GN_5_143020, LSAT_1_V5_GN_5_70240, LSAT_1_V5_GN_7_112061, LSAT_1_V5_GN_3_6421, LSAT_1_V5_GN_9_19881

This is the pathway L-asparagine biosynthesis II

Identifier: ASPARAGINESYN-PWY
Synonyms: L-asparagine - L-aspartate pathway
Pathway class: L-asparagine Biosynthesis
Part of: superpathway of L-asparagine biosynthesis
Evidence in the reference record: experimental
